Organism: Natronococcus occultus SP4, genome GCF_000328685.1 (Euryarchaeota); 1 of 8 orthologous groups of one pathway present.

- RpiA, Ribose 5-phosphate isomerase A (COG0120; EC 5.3.1.6): NATOC_RS19380 (WP_015323182.1, 233 aa)
Not found in this genome: Zwf (COG0364), Pgl (COG0363), Gnd (COG0362), Rpe (COG0036), RpiB (COG0698), TktA (COG0021), TalB (COG0176)

Pathway or system: Pentose phosphate pathway.
